Vesicle trafficking > endocytic trafficking > ESCRT-mediated sorting > ESCRT-regulatory factor (ISTL)
Citrus clementina, MapMan bin assignment (PLAZA 5.0)

Identifier: 22.4.1.5
Parent bin: Vesicle trafficking > endocytic trafficking > ESCRT-mediated sorting

Genes assigned to this bin (11):
- Ciclev10017478m.g
- LOC18036245 (IST1-like protein)
- LOC18037268 (uncharacterized LOC18037268)
- LOC18038998 (uncharacterized LOC18038998)
- LOC18041193 (uncharacterized LOC18041193)
- LOC18043529 (uncharacterized LOC18043529)
- LOC18043766 (uncharacterized LOC18043766)
- LOC18050920 (IST1 homolog)
- LOC18054213 (uncharacterized LOC18054213)
- LOC18055609 (uncharacterized LOC18055609)
- LOC18055720 (uncharacterized LOC18055720)
